Jcr4S05837.30 targets (part 1 of 3)
Jatropha curcas, PlantRegMap

Method: promoter scan with the factor's binding motif, no further support

Genes with the motif in their promoter (5316):
Jcr4S28496.10, Jcr4S00636.30, Jcr4S20520.20, Jcr4S11059.20, Jcr4U30759.10, Jcr4S01217.70, Jcr4S03995.30, Jcr4S03847.50, Jcr4U29971.10, Jcr4U30004.10, Jcr4S06238.30, Jcr4S01175.50, Jcr4U38077.10, Jcr4S07060.20, Jcr4S03363.70, Jcr4U33047.20, Jcr4U36280.10, Jcr4S08331.20, Jcr4S00051.150, Jcr4S04427.20, Jcr4S03255.20, Jcr4S08012.20, Jcr4S28039.10, Jcr4S08997.30, Jcr4S01887.20,
Jcr4S04676.20, Jcr4S00861.20, Jcr4S16034.20, Jcr4S00154.30, Jcr4S08740.10, Jcr4S03430.20, Jcr4S07220.20, Jcr4S17798.10, Jcr4S00596.10, Jcr4S07297.30, Jcr4S03597.10, Jcr4S08128.20, Jcr4S07701.30, Jcr4S27263.10, Jcr4S04864.40, Jcr4S20635.20, Jcr4S01664.10, Jcr4S01939.40, Jcr4S17014.30, Jcr4S01152.20, Jcr4S03998.20, Jcr4U34728.10, Jcr4S05767.10, Jcr4S03337.10, Jcr4S09168.10,
Jcr4S01180.10, Jcr4S03297.20, Jcr4S07681.10, Jcr4S16460.10, Jcr4S28521.10, Jcr4S03023.40, Jcr4S05376.30, Jcr4S15477.10, Jcr4S10926.20, Jcr4S00129.90, Jcr4S28229.20, Jcr4S00909.70, Jcr4S24833.10, Jcr4S20315.10, Jcr4S16898.20, Jcr4S00682.40, Jcr4S17664.10, Jcr4S08908.10, Jcr4S07435.10, Jcr4S25293.10, Jcr4S00009.120, Jcr4U36858.10, Jcr4S00452.60, Jcr4S26709.10, Jcr4U28932.20,
Jcr4S17786.10, Jcr4S18951.10, Jcr4S06898.80, Jcr4S15788.10, Jcr4S27636.20, Jcr4S15458.10, Jcr4S01056.20, Jcr4S00021.140, Jcr4S01391.10, Jcr4S12685.20, Jcr4S00770.60, Jcr4S07644.10, Jcr4S03524.30, Jcr4S07192.10, Jcr4S16545.10, Jcr4S09861.20, Jcr4S24891.10, Jcr4S07218.10, Jcr4S26638.10, Jcr4S05114.30, Jcr4S07883.20, Jcr4S04236.20, Jcr4S01708.10, Jcr4S07134.10, Jcr4S02921.20,
Jcr4S16134.10, Jcr4S26248.10, Jcr4S03078.20, Jcr4S04191.10, Jcr4U29196.20, Jcr4S08496.20, Jcr4S26469.20, Jcr4S01354.70, Jcr4U34587.10, Jcr4U33247.10, Jcr4S01340.40, Jcr4S10927.30, Jcr4U30683.10, Jcr4S02999.10, Jcr4S26842.10, Jcr4S05206.20, Jcr4S00610.20, Jcr4S09249.10, Jcr4S08374.60, Jcr4S00552.50, Jcr4S06258.80, Jcr4U30335.10, Jcr4S04873.40, Jcr4S04127.10, Jcr4S02539.10,
Jcr4S00232.30, Jcr4S05670.50, Jcr4S05413.10, Jcr4S01232.90, Jcr4S15447.10, Jcr4S05253.10, Jcr4S11280.10, Jcr4S01221.60, Jcr4S00397.50, Jcr4S00297.10, Jcr4S01774.40, Jcr4S10641.10, Jcr4S03292.40, Jcr4S09802.20, Jcr4S03346.30, Jcr4S20032.40, Jcr4S13087.30, Jcr4S11671.10, Jcr4S28359.20, Jcr4S28452.20, Jcr4U37236.10, Jcr4U32664.10, Jcr4S20172.10, Jcr4S16748.20, Jcr4S00961.50,
Jcr4S06385.10, Jcr4U35437.10, Jcr4S09709.30, Jcr4S25925.10, Jcr4S01506.70, Jcr4S16243.20, Jcr4U31772.10, Jcr4S03043.30, Jcr4S00164.10, Jcr4S00118.80, Jcr4S11402.30, Jcr4S08552.30, Jcr4S05417.10, Jcr4U30358.10, Jcr4S02519.10, Jcr4S17590.10, Jcr4U30642.10, Jcr4S04315.10, Jcr4S11048.20, Jcr4S00141.80, Jcr4S00213.70, Jcr4S20373.10, Jcr4S07887.60, Jcr4S01147.20, Jcr4U35529.10,
Jcr4S24208.20, Jcr4S08399.10, Jcr4U36782.10, Jcr4U31783.10, Jcr4S00566.90, Jcr4S18470.10, Jcr4S07743.10, Jcr4S04038.20, Jcr4S18805.10, Jcr4S02566.10, Jcr4S07023.30, Jcr4S11531.10, Jcr4S17443.10, Jcr4S04839.10, Jcr4S21325.20, Jcr4S00513.70, Jcr4U29202.10, Jcr4S04105.10, Jcr4S20415.10, Jcr4S00502.40, Jcr4S05583.10, Jcr4S21493.30, Jcr4S01676.40, Jcr4S06187.10, Jcr4S00096.150,
Jcr4S07173.30, Jcr4S00194.10, Jcr4S01918.20, Jcr4S15095.10, Jcr4S05522.50, Jcr4S03804.20, Jcr4S02269.10, Jcr4S21600.20, Jcr4S03846.30, Jcr4S27028.20, Jcr4S00072.130, Jcr4S11410.20, Jcr4S19070.10, Jcr4S04323.20, Jcr4U28974.30, Jcr4S00643.10, Jcr4S01202.80, Jcr4U32184.20, Jcr4U28922.50, Jcr4S03475.30, Jcr4S01173.10, Jcr4S02614.20, Jcr4S16222.10, Jcr4S02554.40, Jcr4S16297.10,
Jcr4S04797.40, Jcr4S20440.10, Jcr4S04879.30, Jcr4S07530.20, Jcr4S02862.20, Jcr4S07263.20, Jcr4S05680.20, Jcr4S02667.20, Jcr4S13079.10, Jcr4S05007.10, Jcr4S11634.20, Jcr4S00209.80, Jcr4S02094.30, Jcr4S01232.10, Jcr4S01048.30, Jcr4U34518.10, Jcr4S07024.10, Jcr4S00217.30, Jcr4S26254.10, Jcr4S02652.100, Jcr4S08955.10, Jcr4S01675.20, Jcr4S05612.40, Jcr4S00101.90, Jcr4S12232.20,
Jcr4S00357.10, Jcr4S01346.30, Jcr4U32609.10, Jcr4S08175.30, Jcr4S26653.20, Jcr4S13165.20, Jcr4U31186.20, Jcr4S01732.10, Jcr4S07999.40, Jcr4S03166.20, Jcr4S11461.20, Jcr4S03023.20, Jcr4S00092.80, Jcr4S05595.30, Jcr4S00098.30, Jcr4S01563.50, Jcr4S26925.10, Jcr4U37579.10, Jcr4S00071.180, Jcr4S16522.10, Jcr4S11167.20, Jcr4S00210.50, Jcr4S06552.30, Jcr4S00131.150, Jcr4S07876.10,
Jcr4S01328.20, Jcr4S00206.40, Jcr4S26922.10, Jcr4S25603.10, Jcr4S00788.80, Jcr4S12396.20, Jcr4S02701.20, Jcr4S11651.10, Jcr4S10046.20, Jcr4S05980.40, Jcr4S03700.10, Jcr4S20775.40, Jcr4S22777.10, Jcr4U31752.10, Jcr4S27146.10, Jcr4U31024.10, Jcr4S00408.10, Jcr4S27965.20, Jcr4U31182.10, Jcr4S08314.30, Jcr4S07693.20, Jcr4S01231.30, Jcr4S19847.10, Jcr4S07751.10, Jcr4S00447.10,
Jcr4U32484.10, Jcr4S22362.10, Jcr4S25235.10, Jcr4S00356.100, Jcr4S00665.140, Jcr4S21344.30, Jcr4S25986.10, Jcr4S06736.10, Jcr4S00969.50, Jcr4S01650.140, Jcr4S09843.20, Jcr4S04362.40, Jcr4S05922.20, Jcr4S00379.100, Jcr4S02789.20, Jcr4S14729.20, Jcr4S07358.40, Jcr4S06663.10, Jcr4S16481.50, Jcr4S20426.10, Jcr4U29048.20, Jcr4S00150.170, Jcr4S02499.20, Jcr4S03909.20, Jcr4S25652.10,
Jcr4S23207.10, Jcr4S16522.20, Jcr4S02206.50, Jcr4S00025.140, Jcr4S02300.70, Jcr4S19058.10, Jcr4S00035.70, Jcr4S10929.10, Jcr4S11951.20, Jcr4S04386.30, Jcr4S00008.300, Jcr4S16472.10, Jcr4S17721.10, Jcr4S00953.50, Jcr4S00865.70, Jcr4S02543.20, Jcr4S06593.10, Jcr4S05117.20, Jcr4S00957.20, Jcr4S12558.10, Jcr4S01070.20, Jcr4S03438.50, Jcr4S00856.60, Jcr4S00892.40, Jcr4S13778.20,
Jcr4S01797.80, Jcr4S00158.80, Jcr4S08005.20, Jcr4S08558.10, Jcr4S04397.10, Jcr4S13058.10, Jcr4S14595.10, Jcr4S25708.10, Jcr4U32261.10, Jcr4S00772.20, Jcr4U29433.10, Jcr4S20518.10, Jcr4S00126.60, Jcr4S24290.30, Jcr4U31628.10, Jcr4S03490.30, Jcr4S01424.10, Jcr4S15048.10, Jcr4S21836.10, Jcr4U30996.10, Jcr4S06475.10, Jcr4S13964.10, Jcr4S27331.10, Jcr4S20276.20, Jcr4S14000.10,
Jcr4S25759.40, Jcr4U28990.30, Jcr4S09759.10, Jcr4S20566.10, Jcr4S14180.10, Jcr4S13394.20, Jcr4S00277.30, Jcr4S16249.10, Jcr4S06110.20, Jcr4S01118.60, Jcr4S05735.40, Jcr4S00218.120, Jcr4S25945.10, Jcr4S01051.60, Jcr4S10529.40, Jcr4S00720.60, Jcr4S02632.30, Jcr4S03841.20, Jcr4S13460.20, Jcr4U36629.10, Jcr4S28527.10, Jcr4S00491.70, Jcr4S06860.20, Jcr4S09855.10, Jcr4S09888.10,
Jcr4S02695.30, Jcr4S05691.30, Jcr4S21026.20, Jcr4U32498.10, Jcr4S07233.10, Jcr4S01188.70, Jcr4S00126.150, Jcr4U30967.10, Jcr4S22575.10, Jcr4S03706.10, Jcr4S10984.10, Jcr4U34570.10, Jcr4S19576.10, Jcr4S07012.20, Jcr4S04580.20, Jcr4S01167.30, Jcr4S00211.50, Jcr4S02862.70, Jcr4S10164.10, Jcr4S00216.30, Jcr4S19143.10, Jcr4S00231.70, Jcr4S09327.20, Jcr4S08805.20, Jcr4S00859.30,
Jcr4S02794.30, Jcr4S01034.20, Jcr4S03406.70, Jcr4S00149.40, Jcr4S21330.30, Jcr4S05415.10, Jcr4S06872.10, Jcr4S14572.10, Jcr4S00219.20, Jcr4S00496.50, Jcr4S05605.20, Jcr4S00011.110, Jcr4S10537.10, Jcr4S11491.20, Jcr4U32550.10, Jcr4S01171.60, Jcr4S01112.30, Jcr4S21599.10, Jcr4S23958.10, Jcr4S03255.40, Jcr4S01116.80, Jcr4U34329.10, Jcr4U32151.10, Jcr4S07920.10, Jcr4U34567.10,
Jcr4U30147.10, Jcr4S00653.10, Jcr4U30601.10, Jcr4S24320.10, Jcr4S02140.10, Jcr4S12873.20, Jcr4S01431.30, Jcr4S00030.50, Jcr4S07877.10, Jcr4S04717.80, Jcr4S16945.10, Jcr4S00668.50, Jcr4S18076.10, Jcr4S05932.30, Jcr4S05431.10, Jcr4S00591.140, Jcr4S09496.50, Jcr4S01679.90, Jcr4S02026.20, Jcr4S11438.60, Jcr4S26065.10, Jcr4S26781.10, Jcr4S21620.20, Jcr4S03094.40, Jcr4S07966.10,
Jcr4S26169.20, Jcr4S14407.20, Jcr4S00647.150, Jcr4S02824.20, Jcr4S02300.10, Jcr4S16615.10, Jcr4S02502.20, Jcr4S00584.140, Jcr4U34937.10, Jcr4S26565.50, Jcr4S03023.30, Jcr4S02887.10, Jcr4S00379.130, Jcr4S04629.40, Jcr4S01284.60, Jcr4S00082.40, Jcr4S01322.80, Jcr4S16431.30, Jcr4S01168.10, Jcr4S03452.40, Jcr4S12978.10, Jcr4S20945.20, Jcr4U36630.10, Jcr4U30239.10, Jcr4S00738.30,
Jcr4S02508.10, Jcr4S08930.10, Jcr4S00619.40, Jcr4S00239.60, Jcr4S00528.110, Jcr4S13695.20, Jcr4S07282.50, Jcr4S02190.70, Jcr4S00156.110, Jcr4S28157.10, Jcr4S16082.50, Jcr4S04180.10, Jcr4S05811.70, Jcr4S09191.10, Jcr4S01184.10, Jcr4S00328.30, Jcr4U34607.10, Jcr4S09705.20, Jcr4S04088.20, Jcr4S01346.10, Jcr4S19726.20, Jcr4S12339.20, Jcr4S16412.10, Jcr4S00593.20, Jcr4S08316.10,
Jcr4S26407.40, Jcr4U32717.10, Jcr4U33232.10, Jcr4S00039.50, Jcr4S03224.50, Jcr4S00717.70, Jcr4S13934.10, Jcr4S20737.60, Jcr4S28564.10, Jcr4S15341.10, Jcr4S02324.20, Jcr4S06328.10, Jcr4S06491.40, Jcr4S00401.110, Jcr4S09209.40, Jcr4S00191.70, Jcr4S10762.10, Jcr4S03045.10, Jcr4S16474.10, Jcr4S04757.10, Jcr4S11542.20, Jcr4S20825.30, Jcr4U29713.10, Jcr4S05553.20, Jcr4S00357.30,
Jcr4S09535.10, Jcr4S14203.10, Jcr4S04804.40, Jcr4U30589.10, Jcr4S24682.10, Jcr4S18647.10, Jcr4S01177.10, Jcr4S00360.90, Jcr4S01177.20, Jcr4U33426.10, Jcr4S21207.10, Jcr4S20175.10, Jcr4S00329.40, Jcr4U35633.10, Jcr4S26797.10, Jcr4S10504.30, Jcr4S06329.10, Jcr4U29807.10, Jcr4S07480.30, Jcr4S08923.10, Jcr4S02210.10, Jcr4S00402.20, Jcr4U36604.10, Jcr4S06692.30, Jcr4S04128.20,
Jcr4S06526.30, Jcr4S00936.30, Jcr4S05058.10, Jcr4S26053.20, Jcr4S00052.210, Jcr4S12852.10, Jcr4S28102.10, Jcr4S07151.40, Jcr4S13910.10, Jcr4S05481.40, Jcr4S03953.10, Jcr4S05705.10, Jcr4S00608.80, Jcr4S03270.20, Jcr4S01339.50, Jcr4S04625.50, Jcr4S06076.30, Jcr4S01569.90, Jcr4U28899.10, Jcr4S01116.90, Jcr4S26258.10, Jcr4S06718.30, Jcr4S02594.30, Jcr4S04488.10, Jcr4S08327.40,
Jcr4S09873.20, Jcr4S09801.10, Jcr4S25492.10, Jcr4S00655.50, Jcr4S25191.10, Jcr4S13027.10, Jcr4S05579.30, Jcr4S02801.30, Jcr4S28389.40, Jcr4S27035.20, Jcr4S09527.20, Jcr4S16687.20, Jcr4S01474.140, Jcr4S00619.120, Jcr4S04031.30, Jcr4S10703.10, Jcr4S00524.100, Jcr4S03043.20, Jcr4S00660.50, Jcr4S01279.10, Jcr4S00227.120, Jcr4S00249.80, Jcr4U32014.20, Jcr4S09815.20, Jcr4S20926.20,
Jcr4S14043.10, Jcr4U36621.10, Jcr4S18465.10, Jcr4S13581.30, Jcr4S10446.10, Jcr4S02954.10, Jcr4U36834.10, Jcr4S09847.10, Jcr4S00184.150, Jcr4S12125.30, Jcr4S16146.20, Jcr4S16594.10, Jcr4S03069.20, Jcr4S03646.30, Jcr4S00014.40, Jcr4S16739.30, Jcr4S01808.40, Jcr4S06310.10, Jcr4S08411.10, Jcr4S00984.60, Jcr4S01676.50, Jcr4S25644.20, Jcr4S13448.10, Jcr4S00689.10, Jcr4S01615.30,
Jcr4S16973.10, Jcr4S01527.20, Jcr4S28176.20, Jcr4S01394.20, Jcr4S04262.50, Jcr4S14233.30, Jcr4S15547.10, Jcr4S02411.50, Jcr4S08207.30, Jcr4U34372.10, Jcr4S21576.30, Jcr4S04656.10, Jcr4U31444.10, Jcr4S07898.20, Jcr4S04635.70, Jcr4S21558.10, Jcr4S15017.10, Jcr4S12376.10, Jcr4S13778.30, Jcr4S00108.230, Jcr4S06073.10, Jcr4S00051.50, Jcr4S15726.10, Jcr4S26697.10, Jcr4S15313.10,
Jcr4U34432.10, Jcr4S01139.30, Jcr4S04097.10, Jcr4S27353.10, Jcr4S09486.20, Jcr4S07739.10, Jcr4S00046.110, Jcr4S09414.20, Jcr4S09873.50, Jcr4S20200.20, Jcr4S02801.20, Jcr4S02087.30, Jcr4S02329.50, Jcr4S09267.20, Jcr4S07823.10, Jcr4S00150.60, Jcr4S04037.10, Jcr4S03806.10, Jcr4S02748.30, Jcr4S08038.30, Jcr4S26443.20, Jcr4S01303.20, Jcr4S00122.150, Jcr4S19218.10, Jcr4S01496.40,
Jcr4S00344.40, Jcr4S10796.30, Jcr4S25183.10, Jcr4S18795.10, Jcr4S04057.20, Jcr4S03199.40, Jcr4S00421.10, Jcr4S03164.30, Jcr4S08039.20, Jcr4S17027.50, Jcr4U28836.10, Jcr4S02279.10, Jcr4S21535.40, Jcr4S07942.10, Jcr4S09385.50, Jcr4S00648.40, Jcr4S00898.70, Jcr4S21315.10, Jcr4S13922.10, Jcr4S00172.30, Jcr4S04954.10, Jcr4S01752.120, Jcr4S00600.120, Jcr4S00155.60, Jcr4U34936.10,
Jcr4U36111.10, Jcr4S04220.10, Jcr4S11196.20, Jcr4S05336.40, Jcr4S21215.10, Jcr4S00038.140, Jcr4S03357.10, Jcr4S01788.40, Jcr4S16692.10, Jcr4S02166.20, Jcr4S23381.10, Jcr4S16978.20, Jcr4S00628.100, Jcr4S02890.10, Jcr4S04576.20, Jcr4S00402.60, Jcr4S20632.10, Jcr4S11410.30, Jcr4S18751.10, Jcr4S15738.10, Jcr4S06993.20, Jcr4S11831.10, Jcr4S13694.20, Jcr4S28299.10, Jcr4S00064.140,
Jcr4S19803.20, Jcr4S00699.90, Jcr4S20749.20, Jcr4S28561.10, Jcr4S01217.30, Jcr4U31046.10, Jcr4S05179.10, Jcr4S00273.70, Jcr4S01850.20, Jcr4S00103.130, Jcr4S02092.50, Jcr4S12340.10, Jcr4S01018.80, Jcr4S00505.20, Jcr4S00126.10, Jcr4S00058.10, Jcr4S01003.40, Jcr4S00642.80, Jcr4S00190.120, Jcr4S04460.30, Jcr4S01526.80, Jcr4S28454.10, Jcr4S09877.30, Jcr4S04660.10, Jcr4S20509.10,
Jcr4S09363.20, Jcr4S23724.10, Jcr4S00114.120, Jcr4S20928.10, Jcr4S23764.10, Jcr4S08249.20, Jcr4U29391.20, Jcr4S25527.10, Jcr4S13126.30, Jcr4U32925.10, Jcr4S09141.10, Jcr4S11570.10, Jcr4S16470.10, Jcr4S04213.40, Jcr4S26894.20, Jcr4U34358.10, Jcr4S00543.40, Jcr4U29532.10, Jcr4U31973.10, Jcr4S02920.20, Jcr4U31851.20, Jcr4S01431.20, Jcr4S06374.20, Jcr4S27091.10, Jcr4S05643.40,
Jcr4S01632.10, Jcr4S00535.100, Jcr4S09734.20, Jcr4S00431.20, Jcr4S01954.20, Jcr4S04779.20, Jcr4S09756.50, Jcr4S01633.10, Jcr4S01000.40, Jcr4S27420.10, Jcr4S00151.130, Jcr4S13719.30, Jcr4S00900.40, Jcr4S01495.10, Jcr4S04457.20, Jcr4U30532.10, Jcr4S07561.20, Jcr4S16086.20, Jcr4S02379.10, Jcr4S09259.10, Jcr4S02977.20, Jcr4S00030.130, Jcr4S00940.20, Jcr4S17138.30, Jcr4S25840.10,
Jcr4S00680.120, Jcr4S25809.10, Jcr4S13619.20, Jcr4S00616.60, Jcr4S04290.20, Jcr4S24937.30, Jcr4S01278.30, Jcr4S02247.20, Jcr4S27319.10, Jcr4S09103.20, Jcr4S20029.10, Jcr4S05723.10, Jcr4S02339.60, Jcr4S26786.30, Jcr4S21837.10, Jcr4U31736.20, Jcr4S00911.10, Jcr4S04872.30, Jcr4S13722.10, Jcr4S05396.10, Jcr4S00725.30, Jcr4S01842.10, Jcr4U28884.10, Jcr4S10970.30, Jcr4S00916.90,
Jcr4S02869.80, Jcr4S17456.10, Jcr4S27580.10, Jcr4S20766.10, Jcr4S05106.30, Jcr4S02598.30, Jcr4U30162.10, Jcr4S09150.20, Jcr4S19766.10, Jcr4S21590.10, Jcr4S00191.30, Jcr4U31678.10, Jcr4S11093.20, Jcr4S10695.10, Jcr4S03405.30, Jcr4S03697.10, Jcr4S03467.40, Jcr4U33364.10, Jcr4S24164.10, Jcr4S25939.20, Jcr4S00703.10, Jcr4S01381.10, Jcr4S00619.50, Jcr4S03971.40, Jcr4S01416.60,
Jcr4S01509.120, Jcr4S27412.20, Jcr4S04243.40, Jcr4S02351.40, Jcr4S08283.20, Jcr4S00122.190, Jcr4S01664.40, Jcr4S20191.20, Jcr4S07282.10, Jcr4S05316.30, Jcr4S01291.80, Jcr4S11461.30, Jcr4U31501.20, Jcr4S08445.10, Jcr4S05105.10, Jcr4S00862.120, Jcr4S04942.20, Jcr4S20458.20, Jcr4S14235.10, Jcr4S11085.10, Jcr4S05714.20, Jcr4S00882.50, Jcr4S01884.110, Jcr4S17499.10, Jcr4S00377.20,
Jcr4S06721.10, Jcr4S16080.20, Jcr4S03522.10, Jcr4S10263.10, Jcr4S03557.50, Jcr4S10340.10, Jcr4U28892.20, Jcr4S01416.90, Jcr4S21330.20, Jcr4S04674.10, Jcr4S05270.20, Jcr4S05688.40, Jcr4U34867.10, Jcr4S08165.20, Jcr4S02338.60, Jcr4S16845.20, Jcr4S25821.10, Jcr4S00306.30, Jcr4S04680.20, Jcr4S00914.40, Jcr4S20280.10, Jcr4S03588.10, Jcr4S01808.30, Jcr4U29613.10, Jcr4S01129.20,
Jcr4U34451.10, Jcr4S08032.10, Jcr4S00514.40, Jcr4S03957.40, Jcr4S21129.10, Jcr4S07487.20, Jcr4S03116.50, Jcr4S20140.10, Jcr4S02091.30, Jcr4S16605.10, Jcr4S01328.30, Jcr4S02167.40, Jcr4S00770.130, Jcr4S05162.10, Jcr4S04106.10, Jcr4S01164.30, Jcr4S00067.180, Jcr4S26316.10, Jcr4S00327.100, Jcr4S26892.10, Jcr4S12427.20, Jcr4S00823.20, Jcr4S08281.10, Jcr4S00534.100, Jcr4S01406.50,
Jcr4S00446.10, Jcr4S00818.120, Jcr4S15339.20, Jcr4S00880.110, Jcr4S00036.50, Jcr4S15979.10, Jcr4S01359.10, Jcr4S02313.30, Jcr4S19982.40, Jcr4S00135.140, Jcr4S00329.60, Jcr4S09997.10, Jcr4S20338.20, Jcr4S01203.20, Jcr4S00829.20, Jcr4S20167.30, Jcr4S00491.20, Jcr4S04643.20, Jcr4S00141.150, Jcr4U28980.30, Jcr4S27324.10, Jcr4S12903.10, Jcr4S02905.20, Jcr4S04918.10, Jcr4S01527.10,
Jcr4S12434.10, Jcr4S00066.80, Jcr4S28018.10, Jcr4S04792.20, Jcr4S00456.10, Jcr4U29356.10, Jcr4S13487.10, Jcr4S00340.110, Jcr4S15754.10, Jcr4S01260.30, Jcr4U31048.10, Jcr4S21287.10, Jcr4S14691.10, Jcr4S16450.30, Jcr4S13112.10, Jcr4S01131.90, Jcr4S05022.20, Jcr4S00547.10, Jcr4U30977.10, Jcr4S00238.30, Jcr4S00472.80, Jcr4S00574.110, Jcr4U36972.10, Jcr4S03573.30, Jcr4S00724.70,
Jcr4S08269.20, Jcr4U31733.10, Jcr4S00795.10, Jcr4S05515.20, Jcr4S06205.10, Jcr4S00622.110, Jcr4S10768.10, Jcr4S00463.30, Jcr4S01930.30, Jcr4S20766.20, Jcr4S09279.30, Jcr4S00003.180, Jcr4S25617.10, Jcr4U31229.20, Jcr4S01119.30, Jcr4U35624.10, Jcr4S01651.100, Jcr4S25334.10, Jcr4S04380.50, Jcr4S05089.10, Jcr4S09840.10, Jcr4S14840.20, Jcr4S14402.10, Jcr4S01794.30, Jcr4S07500.10,
Jcr4S00616.90, Jcr4S02134.20, Jcr4S14598.30, Jcr4S00424.110, Jcr4S03214.80, Jcr4S00582.120, Jcr4S11497.30, Jcr4S08715.30, Jcr4S03026.20, Jcr4S00709.10, Jcr4S01714.20, Jcr4S26065.20, Jcr4S00027.200, Jcr4S07545.10, Jcr4S13202.20, Jcr4S04999.10, Jcr4S01297.30, Jcr4S01985.70, Jcr4U32913.10, Jcr4S03453.30, Jcr4U32638.10, Jcr4S08282.50, Jcr4S03683.30, Jcr4S00037.300, Jcr4S01938.20,
Jcr4S04446.20, Jcr4S06965.10, Jcr4S13749.10, Jcr4S02532.30, Jcr4S00032.20, Jcr4U34915.10, Jcr4S04273.20, Jcr4S25476.10, Jcr4U28960.30, Jcr4S00114.150, Jcr4S12566.20, Jcr4S17000.10, Jcr4S07603.30, Jcr4S12890.10, Jcr4S15700.10, Jcr4S00240.100, Jcr4U31974.10, Jcr4S05035.20, Jcr4S02527.10, Jcr4S00386.60, Jcr4S00044.50, Jcr4S01398.80, Jcr4S04975.50, Jcr4S00043.120, Jcr4S16878.20,
Jcr4S03335.50, Jcr4S18192.20, Jcr4U33415.10, Jcr4S07212.30, Jcr4S09340.10, Jcr4S02081.40, Jcr4S01568.40, Jcr4S01977.20, Jcr4S13693.10, Jcr4S02392.10, Jcr4S07767.10, Jcr4S14279.10, Jcr4S28077.10, Jcr4S06785.60, Jcr4S27783.10, Jcr4S01901.60, Jcr4S00717.30, Jcr4S01003.120, Jcr4S20093.10, Jcr4S10812.20, Jcr4S02750.20, Jcr4U31502.10, Jcr4S00126.110, Jcr4S28185.10, Jcr4S00409.150,
Jcr4S01183.30, Jcr4S03058.60, Jcr4S25791.20, Jcr4S07524.20, Jcr4S07985.40, Jcr4S01514.40, Jcr4S00776.20, Jcr4U34707.10, Jcr4S00091.190, Jcr4S11019.20, Jcr4S01158.20, Jcr4S02942.60, Jcr4S16709.10, Jcr4S01932.20, Jcr4S01510.90, Jcr4S12782.10, Jcr4S19399.20, Jcr4S03357.20, Jcr4S02954.20, Jcr4S04385.10, Jcr4S12306.10, Jcr4S04854.10, Jcr4S24720.10, Jcr4S02009.30, Jcr4S13010.20,
Jcr4U31180.20, Jcr4S28163.10, Jcr4S00137.160, Jcr4S00677.20, Jcr4S01156.20, Jcr4S09431.20, Jcr4S20636.30, Jcr4S05988.10, Jcr4S20667.10, Jcr4S06054.20, Jcr4S26468.10, Jcr4S00128.120, Jcr4S03890.30, Jcr4S00788.90, Jcr4S17642.10, Jcr4S16992.10, Jcr4U35112.10, Jcr4U30610.10, Jcr4S01095.30, Jcr4S00360.10, Jcr4S26626.30, Jcr4S01800.10, Jcr4S01749.60, Jcr4S00760.60, Jcr4S06874.10,
Jcr4U30582.10, Jcr4S04225.30, Jcr4S00409.60, Jcr4U31308.10, Jcr4S01171.70, Jcr4S08753.10, Jcr4S15342.10, Jcr4S27610.10, Jcr4U30318.20, Jcr4S06041.10, Jcr4S08357.30, Jcr4S15944.10, Jcr4S00910.40, Jcr4S26565.40, Jcr4S04518.10, Jcr4S01557.20, Jcr4S12539.20, Jcr4S09777.30, Jcr4S08099.10, Jcr4S03587.20, Jcr4S02898.60, Jcr4S00219.70, Jcr4S26896.20, Jcr4S14302.10, Jcr4S26944.30,
Jcr4S27223.10, Jcr4S14503.10, Jcr4S16059.10, Jcr4S02256.80, Jcr4S00057.110, Jcr4S05989.50, Jcr4S08304.30, Jcr4S09376.20, Jcr4S14039.10, Jcr4S05006.10, Jcr4S22460.10, Jcr4U28903.10, Jcr4S09397.40, Jcr4S16426.30, Jcr4S04497.40, Jcr4S03665.50, Jcr4S26903.10, Jcr4S04248.60, Jcr4S03304.50, Jcr4S00390.30, Jcr4S01797.40, Jcr4U28760.10, Jcr4U29424.10, Jcr4S01077.10, Jcr4S02081.60,
Jcr4S01808.10, Jcr4S21609.20, Jcr4S28570.10, Jcr4S16881.30, Jcr4S07022.10, Jcr4S04185.40, Jcr4S20423.10, Jcr4S12801.10, Jcr4S00901.50, Jcr4S00453.50, Jcr4S00008.270, Jcr4S23079.20, Jcr4S01405.70, Jcr4S19731.20, Jcr4S00409.80, Jcr4S19688.20, Jcr4S02000.40, Jcr4S00198.110, Jcr4S03170.10, Jcr4S15246.10, Jcr4U31424.10, Jcr4S08634.10, Jcr4U30000.10, Jcr4S20142.30, Jcr4S11204.10,
Jcr4S01433.40, Jcr4S13815.40, Jcr4S19969.20, Jcr4S02229.20, Jcr4S04418.30, Jcr4S01779.10, Jcr4S16669.40, Jcr4S00704.60, Jcr4S02558.40, Jcr4S13051.10, Jcr4S09622.20, Jcr4U30507.30, Jcr4S08315.30, Jcr4S11070.30, Jcr4S05086.10, Jcr4S01668.20, Jcr4U35696.10, Jcr4S06703.20, Jcr4S06447.10, Jcr4S03558.20, Jcr4S00192.90, Jcr4S08002.10, Jcr4S00593.140, Jcr4S01624.50, Jcr4U36904.10,
Jcr4U29038.10, Jcr4S13883.20, Jcr4S21033.20, Jcr4S11265.30, Jcr4S00284.120, Jcr4S09658.10, Jcr4S02403.20, Jcr4S00715.60, Jcr4U28840.10, Jcr4S08038.10, Jcr4S11363.20, Jcr4S13751.20, Jcr4S03742.40, Jcr4S09298.10, Jcr4U31880.10, Jcr4S00803.10, Jcr4S27571.20, Jcr4S16994.20, Jcr4S07966.20, Jcr4S28367.20, Jcr4S07267.40, Jcr4S00822.20, Jcr4S02641.10, Jcr4U30887.10, Jcr4S10114.10,
Jcr4S21260.40, Jcr4U31494.10, Jcr4S00631.80, Jcr4S02833.70, Jcr4S08356.10, Jcr4S07277.10, Jcr4S20214.10, Jcr4S05712.20, Jcr4S15213.20, Jcr4S25603.20, Jcr4S07278.50, Jcr4S12366.10, Jcr4S16120.10, Jcr4S01773.30, Jcr4S00603.10, Jcr4S16470.20, Jcr4S00933.10, Jcr4S26555.20, Jcr4S03171.20, Jcr4S10442.10, Jcr4S27709.10, Jcr4S00057.310, Jcr4S11001.10, Jcr4S13335.10, Jcr4S22172.10,
Jcr4S05497.20, Jcr4S05472.10, Jcr4S09873.10, Jcr4S00464.40, Jcr4U35922.10, Jcr4S15092.20, Jcr4S16605.20, Jcr4S00686.90, Jcr4S07025.10, Jcr4S00164.20, Jcr4S01490.30, Jcr4S01977.30, Jcr4S04089.10, Jcr4S06042.30, Jcr4S01774.70, Jcr4U30279.10, Jcr4U29722.20, Jcr4S19843.10, Jcr4S16426.10, Jcr4S00378.100, Jcr4U33421.10, Jcr4S14168.20, Jcr4S06311.70, Jcr4S03557.30, Jcr4S02229.10,
Jcr4S03547.20, Jcr4S06545.20, Jcr4S04194.60, Jcr4S01514.50, Jcr4S01988.20, Jcr4S02750.50, Jcr4S11050.30, Jcr4S01445.50, Jcr4S00493.20, Jcr4S04409.30, Jcr4S00408.20, Jcr4S13902.10, Jcr4S00167.110, Jcr4U31169.10, Jcr4S05587.10, Jcr4S01474.60, Jcr4S01153.20, Jcr4S02525.30, Jcr4S03704.30, Jcr4S13077.20, Jcr4S00715.50, Jcr4U36492.10, Jcr4S16414.10, Jcr4S04209.10, Jcr4S02637.20,
Jcr4S07397.10, Jcr4S08175.20, Jcr4S15422.10, Jcr4S00080.110, Jcr4S12834.30, Jcr4S16521.20, Jcr4S01352.40, Jcr4S05662.40, Jcr4S01808.50, Jcr4S03203.30, Jcr4S00573.40, Jcr4S27460.10, Jcr4S02729.30, Jcr4S00616.110, Jcr4S07682.50, Jcr4S21466.10, Jcr4S00613.10, Jcr4S01884.80, Jcr4S16403.20, Jcr4S16926.20, Jcr4S04311.20, Jcr4S03657.40, Jcr4S00626.10, Jcr4S01105.10, Jcr4U32691.20,
Jcr4S00808.10, Jcr4S05477.10, Jcr4S11332.10, Jcr4S00024.20, Jcr4U31526.10, Jcr4S05250.20, Jcr4S00230.70, Jcr4S09717.30, Jcr4S23924.10, Jcr4S26164.30, Jcr4S04651.20, Jcr4S06491.20, Jcr4S02744.40, Jcr4S12959.10, Jcr4S00211.100, Jcr4S08056.30, Jcr4S01779.20, Jcr4S03021.30, Jcr4S25384.10, Jcr4S00895.60, Jcr4U34740.10, Jcr4S13933.10, Jcr4S08026.20, Jcr4S03878.20, Jcr4S00622.70,
Jcr4S18071.10, Jcr4S00866.70, Jcr4S25172.10, Jcr4S01213.10, Jcr4S03628.10, Jcr4S15653.20, Jcr4S00615.100, Jcr4S16439.20, Jcr4S19765.10, Jcr4S00167.130, Jcr4S22171.20, Jcr4S06889.30, Jcr4S09206.20, Jcr4S02377.40, Jcr4S01113.20, Jcr4S00220.20, Jcr4S14196.10, Jcr4S11455.10, Jcr4S00899.30, Jcr4S06021.40, Jcr4S00177.120, Jcr4S00398.40, Jcr4S08193.30, Jcr4S00730.80, Jcr4S16111.10,
Jcr4S16702.40, Jcr4S09652.20, Jcr4U35119.10, Jcr4U32912.10, Jcr4S16651.10, Jcr4U30605.10, Jcr4S28606.10, Jcr4S18821.10, Jcr4S09352.90, Jcr4S25900.20, Jcr4S27054.30, Jcr4S15604.20, Jcr4S25840.20, Jcr4S04765.20, Jcr4S02275.60, Jcr4S02822.20, Jcr4S26469.10, Jcr4S12842.20, Jcr4S00110.90, Jcr4S03053.40, Jcr4S00793.90, Jcr4S02310.40, Jcr4S00913.20, Jcr4S07215.60, Jcr4S02533.50,
Jcr4S00885.20, Jcr4U28931.30, Jcr4S07630.20, Jcr4S09979.10, Jcr4S08329.20, Jcr4S00752.160, Jcr4S12983.20, Jcr4S01030.90, Jcr4S11239.20, Jcr4S20737.50, Jcr4S09303.10, Jcr4S09086.20, Jcr4S01538.10, Jcr4U33520.10, Jcr4S00037.120, Jcr4S10660.10, Jcr4S13557.10, Jcr4S24519.10, Jcr4S11862.20, Jcr4U30777.10, Jcr4S24250.10, Jcr4S09129.10, Jcr4S07516.10, Jcr4S12254.20, Jcr4S03899.20,
Jcr4S08625.10, Jcr4S00460.40, Jcr4S03599.20, Jcr4S03396.40, Jcr4S07915.10, Jcr4S00074.140, Jcr4S03319.30, Jcr4S05032.10, Jcr4S01103.60, Jcr4S00928.30, Jcr4S23938.10, Jcr4S00296.200, Jcr4S08699.20, Jcr4S21535.10, Jcr4S17593.10, Jcr4S06639.30, Jcr4S03466.20, Jcr4S00170.160, Jcr4S07084.20, Jcr4S01116.30, Jcr4U29419.20, Jcr4S09150.10, Jcr4U37467.10, Jcr4S11719.20, Jcr4S17812.10,
Jcr4S00340.70, Jcr4S16018.20, Jcr4S03114.10, Jcr4S06251.10, Jcr4U29030.10, Jcr4S01368.20, Jcr4S00745.10, Jcr4S21085.10, Jcr4S06853.10, Jcr4S00184.90, Jcr4S23586.10, Jcr4S03413.10, Jcr4S00408.70, Jcr4S06379.20, Jcr4U29542.10, Jcr4U31515.10, Jcr4S06554.20, Jcr4S19596.10, Jcr4S00799.50, Jcr4S16780.20, Jcr4U35513.10, Jcr4S01153.30, Jcr4S01043.70, Jcr4S00788.110, Jcr4S02541.80,
Jcr4S00263.40, Jcr4S02119.10, Jcr4S00004.260, Jcr4S25474.10, Jcr4S03161.70, Jcr4U31036.20, Jcr4S04730.10, Jcr4S09728.50, Jcr4S13292.20, Jcr4S08870.20, Jcr4S09911.10, Jcr4S13283.10, Jcr4U32356.10, Jcr4S09388.10, Jcr4S05523.30, Jcr4S15889.20, Jcr4S01533.10, Jcr4S20785.10, Jcr4S05972.10, Jcr4S00080.90, Jcr4S15179.10, Jcr4S08108.20, Jcr4S03799.20, Jcr4S26802.40, Jcr4S27392.20,
Jcr4S01494.40, Jcr4S00146.20, Jcr4S13976.20, Jcr4S21319.10, Jcr4S00022.210, Jcr4S03470.30, Jcr4S10104.10, Jcr4S08384.10, Jcr4S08110.20, Jcr4S28262.20, Jcr4S11911.10, Jcr4S19928.10, Jcr4S07271.20, Jcr4U29770.20, Jcr4S00635.30, Jcr4S06321.50, Jcr4S02463.40, Jcr4U33657.10, Jcr4S00737.90, Jcr4S00259.120, Jcr4S13323.50, Jcr4S17499.20, Jcr4S17589.10, Jcr4S01070.40, Jcr4S28552.10,
Jcr4S02245.50, Jcr4S00269.50, Jcr4U29295.10, Jcr4S01654.10, Jcr4S27533.10, Jcr4S00894.40, Jcr4S27364.10, Jcr4S00154.90, Jcr4S03879.10, Jcr4S26932.10, Jcr4S20341.30, Jcr4S11583.20, Jcr4S03193.40, Jcr4S01141.30, Jcr4S16199.10, Jcr4S02514.10, Jcr4S00066.200, Jcr4S10509.10, Jcr4S11591.40, Jcr4U34382.10, Jcr4S24949.10, Jcr4S26335.10, Jcr4S20415.20, Jcr4S27228.10, Jcr4S00034.180,
Jcr4S09409.20, Jcr4S06623.30, Jcr4S27862.20, Jcr4S00665.80, Jcr4S02984.10, Jcr4S06279.10, Jcr4S12596.10, Jcr4S13647.50, Jcr4S08302.10, Jcr4S04647.30, Jcr4S06653.20, Jcr4S11184.30, Jcr4S02275.50, Jcr4S03690.20, Jcr4S27010.10, Jcr4S12981.10, Jcr4S00360.40, Jcr4S00844.30, Jcr4S00386.70, Jcr4S16535.10, Jcr4S07691.20, Jcr4S02843.100, Jcr4S07682.10, Jcr4S00739.30, Jcr4S01394.40,
Jcr4S07054.20, Jcr4S00356.50, Jcr4S02459.10, Jcr4S02875.40, Jcr4S00610.140, Jcr4S21513.10, Jcr4S07079.20, Jcr4S02561.10, Jcr4S01462.10, Jcr4S07308.30, Jcr4S23234.10, Jcr4S09210.50, Jcr4S26663.10, Jcr4S15427.10, Jcr4S00020.10, Jcr4S01620.30, Jcr4S26403.30, Jcr4S19238.10, Jcr4S02539.80, Jcr4S02764.10, Jcr4S01312.40, Jcr4S02098.10, Jcr4S20885.30, Jcr4S00539.150, Jcr4S05221.30,
Jcr4S11401.20, Jcr4U28880.20, Jcr4S01621.90, Jcr4S21348.20, Jcr4S08546.10, Jcr4S09373.30, Jcr4S01635.30, Jcr4S00077.160, Jcr4S00040.60, Jcr4S00004.70, Jcr4S02612.10, Jcr4S11577.10, Jcr4S01212.20, Jcr4S00775.30, Jcr4S06194.10, Jcr4U34300.10, Jcr4S00447.20, Jcr4S14820.10, Jcr4S10871.20, Jcr4S00192.50, Jcr4S13876.10, Jcr4S15060.10, Jcr4S21358.30, Jcr4U34809.10, Jcr4S00072.30,
Jcr4S01818.80, Jcr4S00476.80, Jcr4U35844.10, Jcr4S12617.10, Jcr4U31182.20, Jcr4S06404.10, Jcr4S21963.10, Jcr4S01818.90, Jcr4S00706.70, Jcr4S00282.90, Jcr4S00298.70, Jcr4S02193.10, Jcr4U31633.10, Jcr4S07618.10, Jcr4S20783.20, Jcr4S06898.60, Jcr4U33047.10, Jcr4S01087.60, Jcr4S02168.20, Jcr4S27310.10, Jcr4S13730.20, Jcr4S02083.20, Jcr4S02624.10, Jcr4U34605.10, Jcr4S04429.10,
Jcr4S23487.10, Jcr4S03107.30, Jcr4S00822.50, Jcr4S16969.20, Jcr4S16838.10, Jcr4S19175.10, Jcr4S00874.80, Jcr4S02354.40, Jcr4U31209.10, Jcr4S10119.10, Jcr4S26913.20, Jcr4U32159.10, Jcr4S05567.10, Jcr4S02650.30, Jcr4S09472.10, Jcr4S00921.30, Jcr4S05574.10, Jcr4S20098.30, Jcr4S13048.10, Jcr4S01556.80, Jcr4S02637.10, Jcr4S12639.10, Jcr4S17432.10, Jcr4S13532.40, Jcr4S00168.200,
Jcr4S02546.30, Jcr4S13825.10, Jcr4S00937.60, Jcr4S00036.60, Jcr4S04785.20, Jcr4S03068.10, Jcr4U31025.20, Jcr4U32506.10, Jcr4S01810.30, Jcr4S25511.10, Jcr4S25125.10, Jcr4S01023.60, Jcr4S27276.10, Jcr4S00025.110, Jcr4S03719.30, Jcr4S15684.10, Jcr4S09390.20, Jcr4S04878.50, Jcr4S11252.10, Jcr4S06674.10, Jcr4S08052.30, Jcr4S01945.40, Jcr4S00215.40, Jcr4S19689.10, Jcr4S00198.130,
Jcr4S00460.100, Jcr4S16291.10, Jcr4S20187.10, Jcr4S00722.60, Jcr4S07038.20, Jcr4S01316.10, Jcr4S04781.10, Jcr4S00788.60, Jcr4S09922.30, Jcr4S00727.10, Jcr4S07174.30, Jcr4S11112.10, Jcr4S01823.30, Jcr4S00408.100, Jcr4S00049.100, Jcr4S08273.20, Jcr4U30532.20, Jcr4S02156.30, Jcr4S07955.20, Jcr4S08306.10, Jcr4S00706.50, Jcr4S09060.30, Jcr4U28930.10, Jcr4S15401.10, Jcr4U33492.10
